Lipid IV(A) biosynthesis in Brachyspira hyodysenteriae WA1

Class: Glycolipid biosynthesis. Proteins placed by automatic annotation (unreviewed entries).

Sub-pathway: lipid IV(A) from (3R)-3-hydroxytetradecanoyl-[acyl-carrier-protein] and UDP-N-acetyl-alpha-D-glucosamine
Step 2 of 6: UDP-3-O-acyl-N-acetylglucosamine deacetylase (EC 3.5.1.108). Genes: lpxC (BHWA1_01264, A0A3B6VCA5)
  a UDP-3-O-[(3R)-3-hydroxyacyl]-N-acetyl-alpha-D-glucosamine + H2O = a UDP-3-O-[(3R)-3-hydroxyacyl]-alpha-D-glucosamine + acetate [RHEA:67816]
